Organism: Parasphaerochaeta coccoides DSM 17374, genome GCF_000208385.1 (Spirochaetota); 6 of 12 orthologous groups of one pathway present.

- RlmE, 23S rRNA U2552 (ribose-2'-O)-methylase RlmE/FtsJ (COG0293; EC 2.1.1.166): SPICO_RS00455 (WP_013738730.1, 206 aa)
- RlmK, 23S rRNA G2069 N7-methylase RlmK or C1962 C5-methylase RlmI (COG1092; EC 2.1.1.264): SPICO_RS05240 (WP_013739636.1, 421 aa), SPICO_RS06955 (WP_013739960.1, 756 aa), SPICO_RS09740 (WP_215904635.1, 796 aa)
- RlmL, 23S rRNA G2445 N2-methylase RlmL (COG0116; EC 2.1.1.173): SPICO_RS06955 (WP_013739960.1, 756 aa)
- RlmN, 23S rRNA A2503 and tRNA A37 adenine C2-methylase RlmN (COG0820; EC 2.1.1.192): SPICO_RS05655 (WP_013739718.1, 359 aa)
- RlhA, 23S rRNA C2501 and tRNA U34 5'-hydroxylation protein RlhA/YrrN/YrrO (COG0826): SPICO_RS01950 (WP_013739014.1, 448 aa), SPICO_RS06750 (WP_052295847.1, 803 aa)
- RluA, 23S rRNA- or tRNA-specific pseudouridine synthase RluA (COG0564; EC 5.4.99.28;EC 5.4.99.29): SPICO_RS02280 (WP_041394988.1, 331 aa), SPICO_RS04040 (WP_013739408.1, 256 aa), SPICO_RS09265 (WP_041396043.1, 232 aa)
Not found in this genome: RlmF (COG3129), RlmH (COG1576), RlmJ (COG2961), RlmM (COG2933), MrnC (COG1939), YhaM (COG3481)

Pathway or system: 23S rRNA modification.
